LPS lipid A biosynthesis in Phyllobacterium sophorae

Class: Bacterial outer membrane biogenesis. Proteins placed by automatic annotation (unreviewed entries).

Member: UDP-N-acetylglucosamine diphosphorylase (EC 2.7.7.23); glucosamine-1-phosphate N-acetyltransferase (EC 2.3.1.157). Genes: glmU (CU103_07620, A0A2P7BIZ7)
  N-acetyl-alpha-D-glucosamine 1-phosphate + UTP + H(+) = UDP-N-acetyl-alpha-D-glucosamine + diphosphate [RHEA:13509]
  alpha-D-glucosamine 1-phosphate + acetyl-CoA = N-acetyl-alpha-D-glucosamine 1-phosphate + CoA + H(+) [RHEA:13725]
Member: UDP-3-O-(3-hydroxymyristoyl)glucosamine N-acyltransferase (EC 2.3.1.191). Genes: lpxD (CU103_16730, A0A2P7B9Q3)
  a UDP-3-O-[(3R)-3-hydroxyacyl]-alpha-D-glucosamine + a (3R)-hydroxyacyl-[ACP] = a UDP-2-N,3-O-bis[(3R)-3-hydroxyacyl]-alpha-D-glucosamine + holo-[ACP] + H(+) [RHEA:53836]
